Gut microbiome atlas model msp_1029: Vitamin B6 metabolism
Organism: unclassified Clostridiales 5 (metagenomic species pangenome msp_1029)
6 reactions.
The model file names no subsystems; reactions are grouped by the subsystem or pathway that their identifiers have in BiGG, VMH, KEGG or MetaCyc, so a group may be only a fragment of its pathway.

- ATP + Pyridoxal → ADP + Pyridoxal phosphate in the cytosol. ATP:pyridoxal 5'-phosphotransferase (EC 2.7.1.35), no gene assigned.
- ATP + Pyridoxol → ADP + Pyridoxine phosphate in the cytosol. ATP:pyridoxal 5'-phosphotransferase (EC 2.7.1.35), no gene assigned.
- ATP + PM → ADP + Pyridoxamine phosphate in the cytosol. ATP:pyridoxal 5'-phosphotransferase (EC 2.7.1.35), no gene assigned.
- NAD + 4-Phosphoerythronate ⇌ NADH + H+ + 2-Oxo-3-hydroxy-4-phosphobutanoate in the cytosol. 4-phospho-D-erythronate:NAD+ 2-oxidoreductase (EC 1.1.1.290), no gene assigned.
- 2-Oxoglutarate + 4-(Phosphonooxy)-threonine ⇌ L-Glutamate + 2-Oxo-3-hydroxy-4-phosphobutanoate in the cytosol. O-Phospho-4-hydroxy-L-threonine:2-oxoglutarate aminotransferase (EC 2.6.1.52), no gene assigned.
- H2O + 4-(Phosphonooxy)-threonine → Phosphate + H+ + 4-Hydroxy-L-threonine in the cytosol. O-Phospho-4-hydroxy-L-threonine phospho-lyase (adding water) (EC 4.2.3.1), no gene assigned.